Glycogen biosynthesis in Cryobacterium zongtaii

Class: Glycan biosynthesis. Proteins placed by automatic annotation (unreviewed entries).

Member: glucose-1-phosphate adenylyltransferase (EC 2.7.7.27). Genes: glgC (C3B61_05470, A0A2S3ZIF1)
  alpha-D-glucose 1-phosphate + ATP + H(+) = ADP-alpha-D-glucose + diphosphate [RHEA:12120]
Member: maltokinase (EC 2.7.1.175). Genes: C3B61_12400 (A0A2S3ZD25)
  D-maltose + ATP = alpha-maltose 1-phosphate + ADP + H(+) [RHEA:31915]
Other members. Genes: glgB (C3B61_06845, A0A2S3ZJ66)
